caffeoylglucarate biosynthesis

Organism: Hordeum vulgare subsp. vulgare
Source: BarleyCyc enzyme list, placed on PMN pathways by enzyme name (computationally predicted pathway/genome database)

Steps:
1. trans-caffeate + coenzyme A + ATP => (E)-caffeoyl-CoA + AMP + diphosphate (EC 6.2.1.12; RXN-1126)
   no enzyme is linked to this step in the database
2. (E)-caffeoyl-CoA + L-quinate <=> chlorogenate + coenzyme A (EC 2.3.1; RXN-2622)
   no enzyme is linked to this step in the database
3. D-glucarate + chlorogenate => 2-O-caffeoylglucarate + L-quinate (EC 2.3.1.98; 2.3.1.98-RXN)
   enzyme: chlorogenic acid:glucaric acid O-caffeoyltransferase, encoded by HORVU.MOREX.r3.6HG0591320, HORVU.MOREX.r3.1HG0063570, HORVU.MOREX.r3.3HG0242230, HORVU.MOREX.r3.7HG0729030, HORVU.MOREX.r3.7HG0729150

Genes (5): HORVU.MOREX.r3.6HG0591320, HORVU.MOREX.r3.1HG0063570, HORVU.MOREX.r3.3HG0242230, HORVU.MOREX.r3.7HG0729030, HORVU.MOREX.r3.7HG0729150

Identifier: PWY-6673
Pathway class: Phenylpropanoid Derivative Biosynthesis
Linked pathways: trans-caffeate -> phenylpropanoid biosynthesis, initial reactions
Evidence in the reference record: computational

Summary (from the reference record of this pathway):
In Solanum lycopersicum cotyledons, the major intermediates of phenylpropanoid metabolism are chlorogenic acid and 2-O-caffeoylglucarate. In quantitative analysis these two compounds appear to be in a precursor-product relation. Protein extracts of tomato cotyledons were able to catalyze the formation of caffeoylglucaric acid when chlorogenic acid was supplied as the acyl donor [PMID 16665274]. Glucaric acid is the oxidation product of glucose and 2-O-caffeoylglucarate is the acylated product. The biosynthesis of the hydrocinnamic acid esters has for long been thought be similar to the caffeic acid ester, the chlorogenic acid. Alternate routes of enzymic synthesis are being pursued such as the possibility of chlorogenic acid acting as an acyl donor molecule for caffeoyltransferases [PMID 16667263]. Leaves of Solanum lycopersicum plants accumulate caffeate esters with quinate, glucarate and galactarate. These esters are formed by the action of three enzymes; caffeate CoA ligase, caffeoyl-CoA quinate caffeoyltransferase and chlorogenate-glucarate caffeoyltransferase as shown in the above pathway [PMID 20880851].
